# Alanine, aspartate and glutamate metabolism - Liberibacter crescens
KEGG pathway lcc00250
Organism: Liberibacter crescens (Prokaryotes > Bacteria > Alphaproteobacteria > Liberibacter)
Genes are placed on KEGG's reference pathway by orthology. The organism may not use every step.
Class: Metabolism > Amino acid metabolism

[Reactions]
- L-Glutamate <=> Ammonia + 2-Oxoglutarate. L-Glutamate + NAD+ + H2O <=> 2-Oxoglutarate + Ammonia + NADH + H+ (R00243, EC 1.4.1.2). Catalysed by glutamate dehydrogenase: B488_12300.
- L-Glutamate => L-Glutamine. ATP + L-Glutamate + Ammonia <=> ADP + Orthophosphate + L-Glutamine (R00253, EC 6.3.1.2). Catalysed by glutamine synthetase: B488_03790, B488_03940.
- L-Glutamine => Ammonia + L-Glutamate. L-Glutamine + H2O <=> L-Glutamate + Ammonia (R00256, EC 3.5.1.2, 6.3.5.5). Catalysed by glutaminase: B488_05270; carbamoyl-phosphate synthase large subunit: B488_01310; carbamoyl-phosphate synthase small subunit: B488_01670; phosphoribosylformylglycinamidine synthase subunit PurQ / glutaminase: B488_05330.
- L-Glutamine => Carbamoyl phosphate. 2 ATP + L-Glutamine + HCO3- + H2O <=> 2 ADP + Orthophosphate + L-Glutamate + Carbamoyl phosphate (R00575, EC 6.3.5.5). Catalysed by carbamoyl-phosphate synthase large subunit: B488_01310; carbamoyl-phosphate synthase small subunit: B488_01670.
- L-Glutamine => D-Glucosamine 6-phosphate. L-Glutamine + D-Fructose 6-phosphate <=> L-Glutamate + D-Glucosamine 6-phosphate (R00768, EC 2.6.1.16). Catalysed by glutamine---fructose-6-phosphate transaminase (isomerizing): B488_06870.
- L-Glutamine => 5-Phosphoribosylamine. 5-Phosphoribosylamine + Diphosphate + L-Glutamate <=> L-Glutamine + 5-Phospho-alpha-D-ribose 1-diphosphate + H2O (R01072, EC 2.4.2.14). Catalysed by amidophosphoribosyltransferase: B488_03130.
- L-Aspartate <=> Oxaloacetate. L-Aspartate + 2-Oxoglutarate <=> Oxaloacetate + L-Glutamate (R00355, EC 2.6.1.1). Catalysed by aspartate aminotransferase: B488_11550.
- L-Aspartate => N6-(1,2-Dicarboxyethyl)-AMP. GTP + IMP + L-Aspartate <=> GDP + Orthophosphate + N6-(1,2-Dicarboxyethyl)-AMP (R01135, EC 6.3.4.4). Catalysed by adenylosuccinate synthase: B488_11750.
- N6-(1,2-Dicarboxyethyl)-AMP => Fumarate. N6-(1,2-Dicarboxyethyl)-AMP <=> Fumarate + AMP (R01083, EC 4.3.2.2). Catalysed by adenylosuccinate lyase: B488_05360.
- L-Aspartate => N-Carbamoyl-L-aspartate. Carbamoyl phosphate + L-Aspartate <=> Orthophosphate + N-Carbamoyl-L-aspartate (R01397, EC 2.1.3.2). Catalysed by aspartate carbamoyltransferase catalytic subunit: B488_09550.
- L-Aspartate => N-(L-Arginino)succinate. ATP + L-Citrulline + L-Aspartate <=> AMP + Diphosphate + N-(L-Arginino)succinate (R01954, EC 6.3.4.5). Catalysed by argininosuccinate synthase: B488_10220.
- N-(L-Arginino)succinate => Fumarate. N-(L-Arginino)succinate <=> Fumarate + L-Arginine (R01086, EC 4.3.2.1). Catalysed by argininosuccinate lyase: B488_02110.

[Compounds on the reference map, across all species]
Ammonia; Pyruvate; L-Glutamate; 2-Oxoglutarate; Oxaloacetate; L-Alanine; Succinate; L-Aspartate; L-Glutamine; Fumarate; L-Asparagine; Citrate; Carbamoyl phosphate; Succinate semialdehyde; 4-Aminobutanoate; D-Glucosamine 6-phosphate; D-Aspartate; N-Carbamoyl-L-aspartate; 2-Oxoglutaramate; N-Acetyl-L-aspartate; 2-Oxosuccinamate; 5-Phosphoribosylamine; N-(L-Arginino)succinate; N6-(1,2-Dicarboxyethyl)-AMP; (S)-1-Pyrroline-5-carboxylate; N-Acetylaspartylglutamate; beta-Citryl-L-glutamate; N-Acetylaspartylglutamylglutamate

[Related pathways]
- Glycolysis / Gluconeogenesis; Citrate cycle (TCA cycle); Arginine biosynthesis; Purine metabolism; Pyrimidine metabolism; Glycine, serine and threonine metabolism; Monobactam biosynthesis; Lysine biosynthesis; Arginine and proline metabolism; Histidine metabolism; beta-Alanine metabolism; D-Amino acid metabolism; Glutathione metabolism; Amino sugar and nucleotide sugar metabolism; Pyruvate metabolism; Glyoxylate and dicarboxylate metabolism; Butanoate metabolism; Nicotinate and nicotinamide metabolism; Pantothenate and CoA biosynthesis; Porphyrin metabolism; Nitrogen metabolism
